A KEGG organism pathway
Organism: Mesorhizobium sp. WSM1497 (Prokaryotes > Bacteria > Alphaproteobacteria > Mesorhizobium)
Projected from a reference pathway through KEGG orthologs, so not all of it need apply to this organism.

## Interactions and regulation (reference wiring, genes placed by orthology)
* A9K65_001075 [ptsI]/A9K65_007590 [ptsI] activates A9K65_001070 [ptsH]/A9K65_002330 [ptsH] by phosphorylation.
* A9K65_001070 [ptsH]/A9K65_002330 [ptsH] activates A9K65_002335 [manXa], the complex of A9K65_007580 [srlE] + A9K65_007585 [srlB] + A9K65_007575 [srlA] and the complex of A9K65_012530 [gatB] + A9K65_012540 [gatC] + A9K65_012535 [gatA] by phosphorylation.
* A9K65_002335 [manXa] is linked to D-Mannose 6-phosphate (relation type not given).
* The complex of A9K65_012530 [gatB] + A9K65_012540 [gatC] + A9K65_012535 [gatA] is linked to Galactitol 1-phosphate (relation type not given).
* The complex of A9K65_007580 [srlE] + A9K65_007585 [srlB] + A9K65_007575 [srlA] is linked to Sorbitol 6-phosphate (relation type not given).
* D-Mannose is linked to A9K65_002335 [manXa] (relation type not given).
* Nitrogen is linked to A9K65_009145 [ptsN]/A9K65_021045 [ptsN]/A9K65_021265 [ptsN] (relation type not given).
* D-Sorbitol is linked to the complex of A9K65_007580 [srlE] + A9K65_007585 [srlB] + A9K65_007575 [srlA] (relation type not given).
* Galactitol is linked to the complex of A9K65_012530 [gatB] + A9K65_012540 [gatC] + A9K65_012535 [gatA] (relation type not given).

## Genes
* A9K65_001075: phosphoenolpyruvate--protein phosphotransferase [K08483; EC 2.7.3.9]
* A9K65_007590: phosphoenolpyruvate--protein phosphotransferase [K08483; EC 2.7.3.9]
* A9K65_001070: phosphocarrier protein HPr [K02784]
* A9K65_002330: HPr family phosphocarrier protein [K02784]
* A9K65_002335: PTS fructose transporter subunit IIA [K02793; EC 2.7.1.191]
* A9K65_007585: PTS cellobiose transporter subunit IIB [K02781; EC 2.7.1.198]
* A9K65_007580: PTS sorbitol transporter subunit IIB [K02782; EC 2.7.1.198]
* A9K65_007575: PTS beta-glucoside transporter subunit IIABC [K02783]
* A9K65_012535: PTS sugar transporter subunit IIA [K02773; EC 2.7.1.200]
* A9K65_012530: PTS galactitol transporter subunit IIB [K02774; EC 2.7.1.200]
* A9K65_012540: PTS sugar transporter subunit IIC [K02775]
* A9K65_008240: phosphoenolpyruvate--protein phosphotransferase [K08484; EC 2.7.3.9]
* A9K65_009145: PTS IIA-like nitrogen-regulatory protein PtsN [K02806; EC 2.7.1.-]
* A9K65_021045: hypothetical protein [K02806; EC 2.7.1.-]
* A9K65_021265: PTS lactose transporter subunit IIB [K02806; EC 2.7.1.-]

This pathway is Phosphotransferase system (PTS) - Mesorhizobium sp. WSM1497.
KEGG pathway mesw02060
Class: Environmental Information Processing > Membrane transport

The phosphoenolpyruvate (PEP)-dependent phosphotransferase system (PTS) is a major mechanism used by bacteria for uptake of carbohydrates, particularly hexoses, hexitols, and disaccharides, where the source of energy is from PEP. The PTS consists of two general components, enzyme I (EI) and histidine phosphocarrier protein (HPr), and of membrane-bound sugar specific permeases (enzymes II). Each enzyme II (EII) complex consists of one or two hydrophobic integral membrane domains (domains C and D) and two hydrophilic domains (domains A and B). EII complexes may exist as distinct proteins or as a single multidomain protein. The PTS catalyzes the uptake of carbohydrates and their conversion into their respective phosphoesters during transport. There are four successive phosphoryl transfers in the PTS. Initial autophosphorylation of EI, using PEP as a substrate, is followed by transfer of the phosphoryl group from EI to HPr. EIIA catalyzes the self-phosphoryl transfer from HPr after which the phosphoryl group is transferred to histidine or cysteine residues of EIIB. The sugar is transported through the membrane-bound EIIC and is phosphorylated by the appropriate sugar-specific EIIB.
